Pathway: Chlorocyclohexane and chlorobenzene degradation - Burkholderia metallica
KEGG pathway bmec00361
Organism: Burkholderia metallica (Prokaryotes > Bacteria > Betaproteobacteria > Burkholderia)
Genes are placed on KEGG's reference pathway by orthology. The organism may not use every step.
Class: Metabolism > Xenobiotics biodegradation and metabolism

## Reactions
* 2-Chloromaleylacetate => 2-Maleylacetate. 2-Chloromaleylacetate + NADH <=> 2-Maleylacetate + NAD+ + Cl- (R05355, EC 1.3.1.32). Catalysed by maleylacetate reductase: WJ16_21305.
* Benzene-1,2,4-triol => 2-Maleylacetate. Benzene-1,2,4-triol + Oxygen <=> 2-Maleylacetate (R03891, EC 1.13.11.37). Catalysed by hydroxyquinol 1,2-dioxygenase: WJ16_21310.
* 2,5-Dichloro-carboxymethylenebut-2-en-4-olide => 2,5-Dichloro-4-oxohex-2-enedioate. 2,5-Dichloro-carboxymethylenebut-2-en-4-olide + H2O <=> 2,5-Dichloro-4-oxohex-2-enedioate (R06835, EC 3.1.1.45). Catalysed by carboxymethylenebutenolidase: WJ16_23490.
* 2,5-Dichloro-4-oxohex-2-enedioate => 2-Chloro-3-oxoadipate. 2,5-Dichloro-4-oxohex-2-enedioate + 2 NADH + 2 H+ <=> 2-Chloro-3-oxoadipate + Hydrochloric acid + 2 NAD+ (R06848, EC 1.3.1.32). Catalysed by maleylacetate reductase: WJ16_21305.
* Chloroacetic acid => Glycolate. Chloroacetic acid + H2O <=> Glycolate + Hydrochloric acid (R05287, EC 3.8.1.2, 3.8.1.3). Catalysed by 2-haloacid dehalogenase: WJ16_10520, WJ16_24305, WJ16_26345; haloacetate dehalogenase: WJ16_15050.
* cis-2-Chloro-4-carboxymethylenebut-2-en-1,4-olide => 2-Chloromaleylacetate. cis-2-Chloro-4-carboxymethylenebut-2-en-1,4-olide + H2O <=> 2-Chloromaleylacetate (R05511, EC 3.1.1.45). Catalysed by carboxymethylenebutenolidase: WJ16_23490.
* trans-4-Carboxymethylenebut-2-en-4-olide => 2-Maleylacetate. trans-4-Carboxymethylenebut-2-en-4-olide + H2O <=> 2-Maleylacetate (R06838, EC 3.1.1.45). Catalysed by carboxymethylenebutenolidase: WJ16_23490.
* 4-Chlorocatechol => 3-Chloro-cis,cis-muconate. 4-Chlorocatechol + Oxygen <=> 3-Chloro-cis,cis-muconate (R04258, EC 1.13.11.1). Catalysed by catechol 1,2-dioxygenase: WJ16_18190, WJ16_23005.
* cis-4-Carboxymethylenebut-2-en-4-olide => 2-Maleylacetate. cis-4-Carboxymethylenebut-2-en-4-olide + H2O <=> 2-Maleylacetate (R03893, EC 3.1.1.45). Catalysed by carboxymethylenebutenolidase: WJ16_23490.
* 3-Chloro-cis,cis-muconate => Protoanemonin. 3-Chloro-cis,cis-muconate <=> Protoanemonin + Hydrochloric acid + CO2 (R05390, EC 5.5.1.1). Catalysed by muconate cycloisomerase: WJ16_18185, WJ16_23010.
* Protoanemonin => cis-Acetylacrylate. Protoanemonin + H2O <=> cis-Acetylacrylate (R05510, EC 3.1.1.45). Catalysed by carboxymethylenebutenolidase: WJ16_23490.
* Tetrachlorocatechol => Tetrachloro-cis,cis-muconate. Tetrachlorocatechol + Oxygen <=> Tetrachloro-cis,cis-muconate (R09134, EC 1.13.11.1). Catalysed by catechol 1,2-dioxygenase: WJ16_18190, WJ16_23005.
* 2,3,5-Trichlorodienelactone => 2,3,5-Trichloromaleylacetate. 2,3,5-Trichlorodienelactone + H2O <=> 2,3,5-Trichloromaleylacetate (R09136, EC 3.1.1.45). Catalysed by carboxymethylenebutenolidase: WJ16_23490.
* 2,3,5-Trichloromaleylacetate => 2,4-Dichloro-3-oxoadipate. 2,3,5-Trichloromaleylacetate + 2 NADH + 2 H+ <=> 2,4-Dichloro-3-oxoadipate + 2 NAD+ + Hydrochloric acid (R09137, EC 1.3.1.32). Catalysed by maleylacetate reductase: WJ16_21305.
* 2,3,5-Trichloromaleylacetate => 2,4-Dichloro-3-oxoadipate. 2,3,5-Trichloromaleylacetate + 2 NADPH + 2 H+ <=> 2,4-Dichloro-3-oxoadipate + 2 NADP+ + Hydrochloric acid (R09138, EC 1.3.1.32). Catalysed by maleylacetate reductase: WJ16_21305.
